Siroheme biosynthesis in Sunxiuqinia elliptica

Class: Porphyrin-containing compound metabolism. Proteins placed by automatic annotation (unreviewed entries).

Sub-pathway: sirohydrochlorin from precorrin-2
Step 1 of 1: precorrin-2 dehydrogenase (EC 1.3.1.76). Genes: SAMN05216283_107128 (A0A1I2J345)
  precorrin-2 + NAD(+) = sirohydrochlorin + NADH + 2 H(+) [RHEA:15613]
